# Solute transport > carrier-mediated transport > APC superfamily > SulP family > sulfate transporter (SULTR)

Organism: Oryza sativa ssp. japonica
Source: MapMan bin assignment (PLAZA 5.0)

Genes assigned to this bin (13):
- LOC9266924 (probable sulfate transporter 3.5)
- Os07g0286950
- LOC4337235 (probable sulfate transporter 3.3)
- LOC4331932 (low affinity sulfate transporter 3)
- OsSultr2
- LOC4331935 (sulfate transporter 1.2)
- LOC4346475 (sulfate transporter 4.1, chloroplastic)
- LOC4345528 (sulfate transporter 1.2)
- LOC4331703 (sulfate transporter 3.1)
- LOC4331937 (sulfate transporter 1.2)
- LOC4348651 (sulfate transporter 3.1)
- LOC4340095 (probable sulfate transporter 3.4)
- LOC4324697 (probable sulfate transporter 3.5)

Identifier: 24.2.3.1.1
Parent bin: Solute transport > carrier-mediated transport > APC superfamily > SulP family
